Pathway: Carbon fixation pathways in prokaryotes - Paracoccus seriniphilus
KEGG pathway psew00720
Organism: Paracoccus seriniphilus (Prokaryotes > Bacteria > Alphaproteobacteria > Paracoccus)
Projected from a reference pathway through KEGG orthologs, so not all of it need apply to this organism.
Class: Metabolism > Energy metabolism

Carbon fixation is an important pathway for autotrophs living in various environments. Plants and cyanobacteria fix CO2 as organic compounds using solar energy mainly by the reductive pentose phosphate cycle (also called Calvin cycle, Calvin-Benson cycle, or Calvin-Benson-Bassham cycle). There are, at least, five additional carbon fixation pathways known to exist in autotrophic bacteria and archaea, which differ in reducing compounds, energy source, and oxygen sensitivity of enzymes. (i) The reductive citric acid cycle (Arnon-Buchanan cycle) is found in microaerophiles and anaerobes, such as green sulfur bacteria. In one complete turn of this cycle, four molecules of CO2 are fixed by the enzymes that are sensitive to oxygen, resulting in the production of one molecule of oxaloacetate, which is itself an intermediate of the cycle. (ii) The reductive acetyl-CoA pathway (Wood-Ljungdahl pathway) is found in strictly anaerobic bacteria and archaea (Proteobacteria, Planctomycetes, Spirochaetes, and Euryarchaeota), some of which are methane-forming. A bifunctional enzyme, carbon monoxide dehydrogenase/acetyl-CoA synthase, catalyzes the reactions from CO2 to CO and from CO2 to a methyl group, and then to generate acetyl-CoA. (iii) The 3-hydroxypropionate bicycle is found in some green non-sulphur bacteria of the family Chloroflexaceae. In one complete turn of this bicycle, three molecules of bicarbonate are converted into one molecule of pyruvate. In addition, this bicycle provides the secondary benefit of useful intermediates for biosynthesis: acetyl-CoA, glyoxylate, and succinyl-CoA. (iv) The hydroxypropionate-hydroxybutyrate cycle is found in aerobic Crenarchaeota, Acidianus, Metallosphaera, and Sulfolobales. Some of the intermediates and the carboxylation reactions are the same as in the 3-hydroxypropionate bicycle. One complete turn of this cycle generates two molecules of acetyl-CoA, one of which is reutilized in the the cycle and the other is removed for cell material biosynthesis. (v) The dicarboxylate-hydroxybutyrate cycle was named after its intermediates: succinate (a kind of dicarboxylate) and hydroxybutyrate. This cycle has been found only in Ignicoccus hospitals, a strictly anaerobic hyperthermophilic archaea. Recent genome study suggests that this cycle may exist in Desulfurococcales (to which Ignicoccus belongs) and Thermoproteales (a taxon close to the origin of archaea). The first half of the cycle, from acetyl-CoA to succinate-CoA, corresponds to the reductive citric acid cycle and the latter half of the cycle, from succinate-CoA to two molecules of acetyl-CoA, corresponds to the hydroxypropionate-hydroxybutyrate cycle.

[Phosphate acetyltransferase-acetate kinase pathway, acetyl-CoA => acetate (module M00579, complete in this genome)]
(1) Acetyl-CoA <=> Acetyl phosphate. Acetyl-CoA + Orthophosphate <=> CoA + Acetyl phosphate (R00230, EC 2.3.1.8). Catalysed by phosphate acetyltransferase: pta (JHW44_16635), JHW44_19790.
(2) Acetyl phosphate <=> Acetate. ATP + Acetate <=> ADP + Acetyl phosphate (R00315, EC 2.7.2.1). Catalysed by acetate kinase: JHW44_09470.

[3-Hydroxypropionate bi-cycle (module M00376, partly present)]
(1) Acetyl-CoA => Malonyl-CoA. ATP + Acetyl-CoA + HCO3- <=> ADP + Orthophosphate + Malonyl-CoA (R00742, EC 6.4.1.2). Catalysed by acetyl-CoA carboxylase, biotin carboxylase subunit: accC (JHW44_04630); acetyl-CoA carboxylase carboxyl transferase subunit alpha: JHW44_02510; acetyl-CoA carboxylase carboxyl transferase subunit beta: JHW44_12495; acetyl-CoA carboxylase biotin carboxyl carrier protein: accB (JHW44_04635).
(2) Malonyl-CoA => 3-Oxopropanoate. Reaction R00740. No gene is listed for this step.
(3) 3-Oxopropanoate => 3-Hydroxypropanoate. Reaction R09289. No gene is listed for this step.
(4) 3-Hydroxypropanoate => 3-Hydroxypropionyl-CoA. Reaction R09286. No gene is listed for this step.
(5) 3-Hydroxypropionyl-CoA => Propenoyl-CoA. Reaction R03045. No gene is listed for this step.
(6) Propenoyl-CoA => Propanoyl-CoA. Reaction R00919. No gene is listed for this step.
(7) Propanoyl-CoA => (S)-Methylmalonyl-CoA. Reaction R01859. No gene is listed for this step.
(8) (S)-Methylmalonyl-CoA => (R)-Methylmalonyl-CoA. (R)-Methylmalonyl-CoA <=> (S)-Methylmalonyl-CoA (R02765, EC 5.1.99.1). Catalysed by methylmalonyl-CoA/ethylmalonyl-CoA epimerase: mce (JHW44_04395).
(9) (R)-Methylmalonyl-CoA <=> Succinyl-CoA (R00833, EC 5.4.99.2). Catalysed by methylmalonyl-CoA mutase: scpA (JHW44_08565).
(10) Succinyl-CoA => Succinate. Reaction R00406. No gene is listed for this step.
(11) Succinate <=> Fumarate. Quinone + Succinate <=> Hydroquinone + Fumarate (R02164, EC 1.3.5.1). Catalysed by succinate dehydrogenase flavoprotein subunit: JHW44_08010; succinate dehydrogenase iron-sulfur subunit: JHW44_07990; succinate dehydrogenase cytochrome b subunit: sdhC (JHW44_08020); succinate dehydrogenase membrane anchor subunit: JHW44_08015; succinate dehydrogenase flavoprotein subunit: JHW44_18345; succinate dehydrogenase iron-sulfur subunit: JHW44_18360; succinate dehydrogenase subunit C: JHW44_18355; succinate dehydrogenase subunit D: sdhC (JHW44_18350).
(12) Fumarate <=> (S)-Malate. (S)-Malate <=> Fumarate + H2O (R01082, EC 4.2.1.2). Catalysed by fumarate hydratase, class II: fumC (JHW44_06185).
(13) (S)-Malate => L-Malyl-CoA. Reaction R00406. No gene is listed for this step.
(14) L-Malyl-CoA <=> Acetyl-CoA + Glyoxylate (R00473, EC 4.1.3.24). Catalysed by malyl-CoA/(S)-citramalyl-CoA lyase: JHW44_10240.
(15) From the product of step 6: Propanoyl-CoA => L-erythro-3-Methylmalyl-CoA. Propanoyl-CoA + Glyoxylate <=> L-erythro-3-Methylmalyl-CoA (R00934, EC 4.1.3.24). Catalysed by malyl-CoA/(S)-citramalyl-CoA lyase: JHW44_10240.
(16) L-erythro-3-Methylmalyl-CoA => 2-Methylfumaryl-CoA. L-erythro-3-Methylmalyl-CoA <=> 2-Methylfumaryl-CoA + H2O (R05076, EC 4.2.1.148). Catalysed by 2-methylfumaryl-CoA hydratase: JHW44_08025.
(17) 2-Methylfumaryl-CoA => 3-Methylfumaryl-CoA. Reaction R09283. No gene is listed for this step.
(18) 3-Methylfumaryl-CoA => (3S)-Citramalyl-CoA. 3-Methylfumaryl-CoA + H2O <=> (3S)-Citramalyl-CoA (R09282, EC 4.2.1.153). Catalysed by 3-methylfumaryl-CoA hydratase: JHW44_13855.
(19) (3S)-Citramalyl-CoA <=> Acetyl-CoA + Pyruvate (R00237, EC 4.1.3.25). Catalysed by malyl-CoA/(S)-citramalyl-CoA lyase: JHW44_10240.

[Reductive citrate cycle (Arnon-Buchanan cycle) (module M00173, partly present)]
(1) Acetyl-CoA => Pyruvate. Reaction R01196 or R10866. No gene is listed for this step.
(2) Pyruvate => Phosphoenolpyruvate. ATP + Pyruvate + Orthophosphate <=> AMP + Phosphoenolpyruvate + Diphosphate (R00206, EC 2.7.9.1). Catalysed by pyruvate, orthophosphate dikinase: JHW44_08125.
(3) Phosphoenolpyruvate => Oxaloacetate. Reaction R00345. No gene is listed for this step.
Alternative to steps 2-3: Pyruvate => Oxaloacetate. ATP + Pyruvate + HCO3- <=> ADP + Orthophosphate + Oxaloacetate (R00344, EC 6.4.1.1). Catalysed by pyruvate carboxylase: JHW44_05325.
(4) Oxaloacetate => (S)-Malate. (S)-Malate + NAD+ <=> Oxaloacetate + NADH + H+ (R00342, EC 1.1.1.37). Catalysed by malate dehydrogenase: mdh (JHW44_08050).
(5) (S)-Malate <=> Fumarate. Reaction R01082 (fumC), as in step 12 of module M00376.
(6) Fumarate <=> Succinate. Reaction R02164 (JHW44_08010, JHW44_07990, sdhC, JHW44_08015, JHW44_18345, JHW44_18360, JHW44_18355), as in step 11 of module M00376.
(7) Succinate => Succinyl-CoA. ATP + Succinate + CoA <=> ADP + Orthophosphate + Succinyl-CoA (R00405, EC 6.2.1.5). Catalysed by succinyl-CoA synthetase alpha subunit: sucD (JHW44_08060); succinyl-CoA synthetase beta subunit: sucC (JHW44_08055).
(8) Succinyl-CoA => 2-Oxoglutarate. Reaction R01197. No gene is listed for this step.
(9) 2-Oxoglutarate => Isocitrate. Isocitrate + NADP+ <=> 2-Oxoglutarate + CO2 + NADPH + H+ (R00267, EC 1.1.1.42). Catalysed by isocitrate dehydrogenase: JHW44_03430.
(10) Isocitrate => cis-Aconitate. Isocitrate <=> cis-Aconitate + H2O (R01900, EC 4.2.1.3). Catalysed by aconitate hydratase: acnA (JHW44_10975); aconitate hydratase 2 / 2-methylisocitrate dehydratase: JHW44_19440.
(11) cis-Aconitate => Citrate. Citrate <=> cis-Aconitate + H2O (R01325, EC 4.2.1.3). Catalysed by aconitate hydratase: acnA; aconitate hydratase 2 / 2-methylisocitrate dehydratase: JHW44_19440.
(12) Citrate => (3S)-Citryl-CoA. Reaction R01322. No gene is listed for this step.
(13) (3S)-Citryl-CoA => Oxaloacetate + Acetyl-CoA. Reaction R00354. No gene is listed for this step.

[Further reactions]
Acetoacetyl-CoA => Acetyl-CoA. 2 Acetyl-CoA <=> CoA + Acetoacetyl-CoA (R00238, EC 2.3.1.9). Catalysed by acetyl-CoA C-acetyltransferase: JHW44_00115, JHW44_02450, JHW44_05045, JHW44_11240, JHW44_14180, JHW44_17695.
Formate + Tetrahydrofolate => 10-Formyltetrahydrofolate. Tetrahydrofolate + Formate + ATP <=> ADP + Orthophosphate + 10-Formyltetrahydrofolate (R00943, EC 6.3.4.3). Catalysed by formate--tetrahydrofolate ligase: JHW44_11350.
10-Formyltetrahydrofolate => 5,10-Methenyltetrahydrofolate. 5,10-Methenyltetrahydrofolate + H2O <=> 10-Formyltetrahydrofolate + H+ (R01655, EC 3.5.4.9). Catalysed by methylenetetrahydrofolate dehydrogenase (NADP+) / methenyltetrahydrofolate cyclohydrolase: folD (JHW44_03625), folD (JHW44_16590), folD (JHW44_16705).
5,10-Methenyltetrahydrofolate => 5,10-Methylenetetrahydrofolate. 5,10-Methylenetetrahydrofolate + NADP+ <=> 5,10-Methenyltetrahydrofolate + NADPH (R01220, EC 1.5.1.5). Catalysed by methylenetetrahydrofolate dehydrogenase (NADP+) / methenyltetrahydrofolate cyclohydrolase: folD.
5,10-Methylenetetrahydrofolate => 5-Methyltetrahydrofolate. 5-Methyltetrahydrofolate + NAD+ <=> 5,10-Methylenetetrahydrofolate + NADH + H+ (R07168, EC 1.5.1.54). Catalysed by methylenetetrahydrofolate reductase (NADH): JHW44_07895, metF (JHW44_12270).
Acetate => Acetyl-CoA. ATP + Acetate + CoA <=> AMP + Diphosphate + Acetyl-CoA (R00235, EC 6.2.1.1). Catalysed by acetyl-CoA synthetase: acs (JHW44_08305), JHW44_14190, JHW44_17685.

[Compounds on the reference map, across all species]
CO2; Pyruvate; Acetyl-CoA; 2-Oxoglutarate; Acetate; Oxaloacetate; Succinate; Glyoxylate; Formate; Phosphoenolpyruvate; Malonyl-CoA; Succinyl-CoA; Propanoyl-CoA; Tetrahydrofolate; Fumarate; 5,10-Methylenetetrahydrofolate; (S)-Malate; Citrate; 3-Oxopropanoate; Acetyl phosphate; Succinate semialdehyde; 10-Formyltetrahydrofolate; CO; HCO3-; Isocitrate; Acetoacetyl-CoA; cis-Aconitate; 5-Methyltetrahydrofolate; 5,10-Methenyltetrahydrofolate; (3S)-Citryl-CoA; (S)-Methylmalonyl-CoA; Crotonoyl-CoA; Propenoyl-CoA; 4-Hydroxybutanoic acid; (3S)-Citramalyl-CoA; 3-Hydroxypropanoate; (S)-3-Hydroxybutanoyl-CoA; (R)-Methylmalonyl-CoA; L-Malyl-CoA; 3-Hydroxypropionyl-CoA; L-erythro-3-Methylmalyl-CoA; 2-Methylfumaryl-CoA; 4-Hydroxybutyryl-CoA; 3-Methylfumaryl-CoA

[Modules complete in this genome]
Phosphate acetyltransferase-acetate kinase pathway, acetyl-CoA => acetate (M00579)

[Related pathways]
Carbon fixation by Calvin cycle
